# Solute transport > carrier-mediated transport > APC superfamily > NCS-1 family

Organism: Calamus simplicifolius
Source: MapMan bin assignment (PLAZA 5.0)

Solute transport > carrier-mediated transport > APC superfamily > NCS-1 family > nucleobase cation transporter (PLUTO) (7):
CALSI_Maker00009012, CALSI_Maker00009014, CALSI_Maker00021991, CALSI_Maker00026046, CALSI_Maker00026047, CALSI_Maker00037210, CALSI_Maker00037216

Identifier: 24.2.3.2
Parent bin: Solute transport > carrier-mediated transport > APC superfamily
Child terms with annotated genes: Solute transport > carrier-mediated transport > APC superfamily > NCS-1 family > nucleobase cation transporter (PLUTO) (7)
